Glycine biosynthesis in Pontibacter akesuensis

Class: Amino-acid biosynthesis. Proteins placed by automatic annotation (unreviewed entries).

Sub-pathway: glycine from L-serine
Step 1 of 1: glycine hydroxymethyltransferase (EC 2.1.2.1). Genes: glyA (SAMN04487941_1886, A0A1I7I3K1)
  (6R)-5,10-methylene-5,6,7,8-tetrahydrofolate + glycine + H2O = (6S)-5,6,7,8-tetrahydrofolate + L-serine [RHEA:15481]
